Glycosylphosphatidylinositol (GPI)-anchor biosynthesis - Cercospora beticola
KEGG pathway cbet00563
Organism: Cercospora beticola (Eukaryotes > Fungi > Ascomycetes > Dothideomycetes)
The steps and any description are KEGG's general ones. This genome's genes are matched to them by orthology.
Class: Metabolism > Glycan biosynthesis and metabolism

GPI-anchor biosynthesis, core oligosaccharide (module M00065, partly present)
1) 1-Phosphatidyl-D-myo-inositol => (GlcNAc)1 (Ino-P)1. UDP-N-acetyl-D-glucosamine + 1-Phosphatidyl-D-myo-inositol <=> UDP + G00143 (R05916, EC 2.4.1.198). Catalysed by phosphatidylinositol N-acetylglucosaminyltransferase subunit A: CB0940_02369; phosphatidylinositol N-acetylglucosaminyltransferase subunit H: CB0940_11820; phosphatidylinositol N-acetylglucosaminyltransferase subunit C: CB0940_02099; phosphatidylinositol N-acetylglucosaminyltransferase subunit Q: CB0940_05756; phosphatidylinositol N-acetylglucosaminyltransferase subunit P: CB0940_09762; dolichol phosphate-mannose biosynthesis regulatory protein: CB0940_01632.
2) (GlcNAc)1 (Ino-P)1 => (GlcN)1 (Ino-P)1. G00143 + H2O <=> G00144 + Acetate (R05917, EC 3.5.1.89). Catalysed by N-acetylglucosaminylphosphatidylinositol deacetylase: CB0940_03251.
3) (GlcN)1 (Ino-P)1 => (GlcN)1 (Ino(acyl)-P)1. G00144 + Palmitoyl-CoA <=> G00145 + CoA (R05918, EC 2.3.-.-). Catalysed by glucosaminylphosphatidylinositol acyltransferase: CB0940_07779.
4) (GlcN)1 (Ino(acyl)-P)1 => (GlcN)1 (Ino(acyl)-P)1 (Man)1. Dolichyl phosphate D-mannose + G00145 <=> Dolichyl phosphate + G00146 (R05919, EC 2.4.1.-). Catalysed by GPI mannosyltransferase 1 subunit M: CB0940_01795.
5) (GlcN)1 (Ino(acyl)-P)1 (Man)1 <=> (GlcN)1 (Ino(acyl)-P)1 (Man)2. G00146 + Dolichyl phosphate D-mannose <=> G13128 + Dolichyl phosphate (R12350, EC 2.4.1.-). Catalysed by GPI mannosyltransferase 2: CB0940_08674.
6) (GlcN)1 (Ino(acyl)-P)1 (Man)2 <=> (GlcN)1 (Ino(acyl)-P)1 (Man)2 (EtN)1 (P)1. G13128 + Phosphatidylethanolamine <=> G00148 + 1,2-Diacyl-sn-glycerol (R12351, EC 2.7.-.-). Catalysed by GPI ethanolamine phosphate transferase 1: CB0940_04332.
7) (GlcN)1 (Ino(acyl)-P)1 (Man)2 (EtN)1 (P)1 => (GlcN)1 (Ino(acyl)-P)1 (Man)3 (EtN)1 (P)1. Dolichyl phosphate D-mannose + G00148 <=> Dolichyl phosphate + G00149 (R05922, EC 2.4.1.-). Catalysed by GPI mannosyltransferase 3: CB0940_04943.
8) (GlcN)1 (Ino(acyl)-P)1 (Man)3 (EtN)1 (P)1 => (GlcN)1 (Ino(acyl)-P)1 (Man)3 (EtN)2 (P)2. Phosphatidylethanolamine + G00149 <=> 1,2-Diacyl-sn-glycerol + G13044 (R08107, EC 2.7.-.-). Catalysed by GPI ethanolamine phosphate transferase 2/3 subunit F: CB0940_00483; GPI ethanolamine phosphate transferase 3 subunit O: CB0940_03413.
9) (GlcN)1 (Ino(acyl)-P)1 (Man)3 (EtN)2 (P)2 => (GlcN)1 (Ino(acyl)-P)1 (Man)3 (EtN)3 (P)3. Phosphatidylethanolamine + G13044 <=> 1,2-Diacyl-sn-glycerol + G13152 (R12702, EC 2.7.-.-). Catalysed by GPI ethanolamine phosphate transferase 2/3 subunit F: CB0940_00483; ethanolamine phosphate transferase 2 subunit G: CB0940_09249.

GPI-anchor remodeling (module M00983, partly present)
1) C22970 => C22971. C22970 + H2O <=> C22971 + Hexadecanoic acid (R13398, EC 3.-.-.-). Catalysed by GPI inositol-deacylase: CB0940_03500.
2) C22971 => C22963. C22971 + H2O <=> C22963 + Ethanolamine phosphate (R13399, EC 3.1.-.-). Catalysed by ethanolamine phosphate phosphodiesterase: CB0940_04464, CB0940_07435.
3) C22963 => C22964. C22963 + H2O <=> C22964 + Unsaturated fatty acid (R13394, EC 3.1.1.-). Catalysed by post-GPI attachment to proteins factor 3: CB0940_06656.
4) C22964 => C22965. Reaction R13396. No gene is listed for this step.

Further reactions
- Dolichyl phosphate D-mannose + (GlcN)1 (Ino(acyl)-P)1 (Man)3 (EtN)1 (P)1 => (GlcN)1 (Ino(acyl)-P)1 (Man)4 (EtN)1 (P)1. Dolichyl phosphate D-mannose + G00149 <=> Dolichyl phosphate + G00140 (R07129, EC 2.4.1.-). Catalysed by GPI mannosyltransferase 4: CB0940_09059.
- (GlcN)1 (Ino(acyl)-P)1 (Man)4 (EtN)1 (P)1 + Phosphatidylethanolamine => (GlcN)1 (Ino(acyl)-P)1 (Man)4 (EtN)2 (P)2. Phosphatidylethanolamine + G00140 <=> 1,2-Diacyl-sn-glycerol + G00141 (R05923, EC 2.7.-.-). Catalysed by GPI ethanolamine phosphate transferase 2/3 subunit F: CB0940_00483; GPI ethanolamine phosphate transferase 3 subunit O: CB0940_03413.
- (GlcN)1 (Ino(acyl)-P)1 (Man)4 (EtN)2 (P)2 + Phosphatidylethanolamine => (GlcN)1 (Ino(acyl)-P)1 (Man)4 (EtN)3 (P)3. Phosphatidylethanolamine + G00141 <=> 1,2-Diacyl-sn-glycerol + G00151 (R05924, EC 2.7.-.-). Catalysed by GPI ethanolamine phosphate transferase 2/3 subunit F: CB0940_00483; ethanolamine phosphate transferase 2 subunit G: CB0940_09249.
- C22972 => Hexadecanoic acid + C22966. C22972 + H2O <=> C22966 + Hexadecanoic acid (R12687, EC 3.-.-.-). Catalysed by GPI inositol-deacylase: CB0940_03500.
- C22966 => C22967. C22966 + H2O <=> C22967 + Unsaturated fatty acid (R13395, EC 3.1.1.-). Catalysed by post-GPI attachment to proteins factor 3: CB0940_06656.
- Cerotoyl-CoA + C22967 => C22968. C22967 + Cerotoyl-CoA <=> C22968 + CoA (R13397). Catalysed by membrane-bound O-acyltransferase GUP1_2: CB0940_05393.
- (GlcN)1 (Man)4 (EtN)1 (P)1 (protein)1 (Cer)1 (Ino-P)1 => (GlcN)1 (Man)5 (EtN)1 (P)1 (protein)1 (Cer)1 (Ino-P)1. GDP-D-mannose + G13356 <=> GDP + G13357 (R13393, EC 2.4.1.-). Catalysed by alpha1,3-mannosyltransferase: CB0940_03378.

Other genes on the map
- CB0940_09558: GPI transamidase component GAA1 [K05289]
- CB0940_11892: GPI-anchor transamidase [K05290]
- CB0940_01687: GPI transamidase component PIG-S [K05291]
- CB0940_01089: GPI transamidase component GPI16 [K05292]
- CB0940_01639: Phosphatidylinositol glycan anchor biosynthesis class U protein [K05293]
- CB0940_05329: Protein CWH43 [K27881]
